EMBL GEMs Flavobacterium branchiophilum FL 15: Alternate Carbon Metabolism
Organism: Flavobacterium branchiophilum FL 15
67 reactions and 46 genes.
The model file names no subsystems; reactions are grouped by the subsystem or pathway that their identifiers have in BiGG, VMH, KEGG or MetaCyc, so a group may be only a fragment of its pathway.

1. S-Propane-1,2-diol facilitated transport (12PPDt)
   (S)-Propane-1,2-diol [extracellular space] <=> (S)-Propane-1,2-diol [cytosol]

2. Lacaldehyde reductase (S-propane-1,2-diol forming) (LCARS), EC 1.1.1.77
   H+ + L-Lactaldehyde + NADH <=> (S)-Propane-1,2-diol + NAD+  (cytosol)
   Genes: WP_014084070.1

3. 2hh24dd hydratase (2HH24DDH1)
   H2O + 2-Hydroxyhepta-2-4-dienedioate => 2,4-Dihydroxyhept-2-enedioate  (cytosol)
   Genes: WP_014084360.1

4. 2,4-dihydroxyhept-2-ene-1,7-dioic acid aldolase (DHEDAA), EC 4.1.2.52
   2,4-Dihydroxyhept-2-enedioate => Pyruvate + Succinic semialdehyde  (cytosol)

5. 5-dehydro-D-gluconate reductase (5DGLCNR), EC 1.1.1.69
   5-Dehydro-D-gluconate + H+ + NADPH <=> D-Gluconate + NADP+  (cytosol)
   Genes: WP_014085119.1

6. Arabinose-5-phosphate isomerase (A5PISO), EC 5.3.1.13
   D-Ribulose 5-phosphate <=> D-Arabinose 5-phosphate  (cytosol)
   Genes: WP_014084423.1

7. N-acetylmuramate 6-phosphate hydrolase (ACM6PH), EC 4.2.1.126
   N-acetylmuramate 6-phosphate + H2O => N-Acetyl-D-glucosamine 6-phosphate + D-Lactate  (cytosol)
   Genes: WP_014084457.1

8. Aldehyde dehydrogenase (acetaldehyde, NAD) (ALDD2x), EC 1.2.1.5
   Acetaldehyde + H2O + NAD+ => Acetate + 2 H+ + NADH  (cytosol)
   Genes: WP_014083154.1 or WP_014083184.1 or WP_014083820.1 or WP_014084070.1

9. Aldehyde dehydrogenase (acetaldehyde, NADP) (ALDD2y), EC 1.2.1.5
   Acetaldehyde + H2O + NADP+ => Acetate + 2 H+ + NADPH  (cytosol)
   Genes: WP_014083820.1

10. Aldehyde dehydrogenase (propanal, NADP) (ALDD3y)
   H2O + NADP+ + Propanal => 2 H+ + NADPH + Propionate (n-C3:0)  (cytosol)
   Genes: WP_014083820.1

11. Acetate-CoA ligase (ADP-forming) (ACCOAL), EC 6.2.1.13
   ATP + CoA + Propionate (n-C3:0) => ADP + Phosphate + Propanoyl-CoA  (cytosol)
   Genes: WP_014084315.1

12. Pyruvate synthase (POR3b)
   2-Oxobutanoate + CoA + Ferredoxin (oxidized form 4:2) <=> CO2 + H+ + Propanoyl-CoA + Ferredoxin (reduced form 4:2)  (cytosol)

13. 3-methyl-2-oxopentanoate dehydrogenase (ferredoxin) (VOR3b)
   (S)-3-Methyl-2-oxopentanoate + CoA + Ferredoxin (oxidized form 4:2) <=> CO2 + H+ + 2-Methylbutanoyl-CoA + Ferredoxin (reduced form 4:2)  (cytosol)

14. Allantoate amidohydrolase (ALLTAMH), EC 3.5.3.9
   Allantoate + 2 H+ + 2 H2O => CO2 + 2 Ammonium + (-)-Ureidoglycolate  (cytosol)

15. Altronate hydrolase (ALTRH), EC 4.2.1.7
   D-Altronate => 2-Dehydro-3-deoxy-D-gluconate + H2O  (cytosol)
   Genes: WP_014085113.1

16. 2-dehydro-3-deoxygluconokinase (DDGLK), EC 2.7.1.45
   2-Dehydro-3-deoxy-D-gluconate + ATP => 2-Dehydro-3-deoxy-D-gluconate 6-phosphate + ADP + H+  (cytosol)
   Genes: WP_014085117.1

17. L-fucose isomerase (ARABDI), EC 5.3.1.3
   D Arabinose <=> D-Ribulose  (cytosol)
   Genes: WP_014083051.1

18. D(-)-tartrate dehydratase (DTARTD), EC 4.2.1.81
   D-tartrate => H2O + Oxaloacetate  (cytosol)
   Genes: WP_014082938.1

19. Glycerol-3-phosphate dehydrogenase (NADP) (G3PD2), EC 1.1.1.94
   Glycerol 3-phosphate + NADP+ <=> Dihydroxyacetone phosphate + H+ + NADPH  (cytosol)
   Genes: WP_044032637.1

20. Tagatose-bisphosphate aldolase (TGBPA), EC 4.1.2.40
   D-Tagatose 1,6-biphosphate <=> Dihydroxyacetone phosphate + Glyceraldehyde 3-phosphate  (cytosol)

21. D-galactose 1-phosphatase (GAL1PPpp), EC 3.1.3.94
   Alpha-D-Galactose 1-phosphate + H2O => D-Galactose + Phosphate  (periplasm)
   Genes: WP_014083954.1

22. A-galactosidase (melibiose) (GALS3), EC 3.2.1.22
   H2O + Melibiose => D-Galactose + D-Glucose  (cytosol)
   Genes: WP_014083976.1

23. Galactokinase (GALKr), EC 2.7.1.6
   ATP + D-Galactose <=> ADP + Alpha-D-Galactose 1-phosphate + H+  (cytosol)

24. UDPglucose--hexose-1-phosphate uridylyltransferase (UGLT), EC 2.7.7.12
   Alpha-D-Galactose 1-phosphate + UDPglucose <=> D-Glucose 1-phosphate + UDPgalactose  (cytosol)

25. Phosphoglucomutase (PGMT), EC 5.4.2.5
   D-Glucose 1-phosphate <=> D-Glucose 6-phosphate  (cytosol)
   Genes: WP_014082971.1 or WP_014084419.1

26. UDPglucose 4-epimerase (UDPG4E), EC 5.1.3.2
   UDPglucose <=> UDPgalactose  (cytosol)
   Genes: WP_014083045.1 or WP_014083236.1 or WP_014083592.1 or WP_014084115.1

27. Xylose isomerase (XYLI2), EC 5.3.1.5
   D-Glucose <=> D-Fructose  (cytosol)

28. Hexokinase (D-fructose:ATP) (HEX7), EC 2.7.1.4
   ATP + D-Fructose => ADP + D-Fructose 6-phosphate + H+  (cytosol)
   Genes: WP_014083142.1 or WP_014084877.1

29. Mannose-6-phosphate isomerase (MAN6PI), EC 5.3.1.8
   D-Mannose 6-phosphate <=> D-Fructose 6-phosphate  (cytosol)
   Genes: WP_014083016.1 or WP_014085410.1

30. Galactitol-1-phosphate dehydrogenase (GLTPD), EC 1.1.1.251, 1.1.1.
   Galactitol 1-phosphate + NAD+ <=> H+ + NADH + D-Tagatose 6-phosphate  (cytosol)

31. Phosphofructokinase (PFK_2), EC 2.7.1.56
   ATP + D-Tagatose 6-phosphate => ADP + H+ + D-Tagatose 1,6-biphosphate  (cytosol)
   Genes: WP_014084275.1

32. Glucuronate isomerase (D-glucuronate) (GUI1), EC 5.3.1.12
   D-Glucuronate <=> D-Fructuronate  (cytosol)
   Genes: WP_014085118.1

33. Glucuronate isomerase (D-galacturonate) (GUI2), EC 5.3.1.12
   D-Galacturonate <=> D-Tagaturonate  (cytosol)
   Genes: WP_014085118.1

34. Tagaturonate reductase (TAGURr), EC 1.1.1.58
   D-Altronate + NAD+ <=> H+ + NADH + D-Tagaturonate  (cytosol)
   Genes: WP_014085114.1

35. Hydroxypyruvate isomerase (HPYRI), EC 5.3.1.22
   Hydroxypyruvate <=> 2-Hydroxy-3-oxopropanoate  (cytosol)
   Genes: WP_014082758.1

36. Tartronate semialdehyde reductase (TRSARr), EC 1.1.1.60
   2-Hydroxy-3-oxopropanoate + H+ + NADH <=> (R)-Glycerate + NAD+  (cytosol)

37. Hydroxypyruvate reductase (NADH) (HPYRRx), EC 1.1.1.81
   H+ + Hydroxypyruvate + NADH => (R)-Glycerate + NAD+  (cytosol)
   Genes: WP_014084009.1

38. Ketoinositol reductase (INOSR)
   Myo-Inositol + NADP+ <=> H+ + NADPH + 2-Inosose  (cytosol)

39. B-galactosidase (LACZ), EC 3.2.1.23
   H2O + Lactose => D-Galactose + D-Glucose  (cytosol)
   Genes: WP_014083869.1

40. B-galactosidase (LACZpp), EC 3.2.1.23
   H2O + Lactose => D-Galactose + D-Glucose  (periplasm)
   Genes: WP_014083569.1 or WP_014083869.1

41. Lactaldehyde dehydrogenase (LCADi), EC 1.2.1.22
   H2O + L-Lactaldehyde + NAD+ => 2 H+ + L-Lactate + NADH  (cytosol)
   Genes: WP_014083820.1

42. 2-methylcitrate dehydratase (MCITD), EC 4.2.1.79
   2-Methylcitrate => Cis-2-Methylaconitate + H2O  (cytosol)

43. 2-methylisocitrate dehydratase (MICITDr), EC 4.2.1.99
   Cis-2-Methylaconitate + H2O <=> Methylisocitrate  (cytosol)
   Genes: WP_044032547.1

44. Maltodextrin glucosidase (maltoheptaose) (MLTG5), EC 3.2.1.20
   H2O + Maltoheptaose => D-Glucose + Maltohexaose  (cytosol)
   Genes: WP_014083976.1 or WP_014085062.1

45. Maltodextrin glucosidase (maltohexaose) (MLTG4), EC 3.2.1.20
   H2O + Maltohexaose => D-Glucose + Maltopentaose  (cytosol)
   Genes: WP_014083976.1 or WP_014085062.1

46. Maltodextrin glucosidase (maltopentaose) (MLTG3), EC 3.2.1.74
   H2O + Maltopentaose => D-Glucose + Maltotetraose  (cytosol)
   Genes: WP_014083976.1 or WP_014085062.1

47. Maltodextrin glucosidase (maltotetraose) (MLTG2)
   H2O + Maltotetraose => D-Glucose + Maltotriose  (cytosol)
   Genes: WP_014083976.1 or WP_014085062.1

48. Maltodextrin glucosidase (maltotriose) (MLTG1), EC 3.2.1.20
   H2O + Maltotriose => D-Glucose + Maltose  (cytosol)
   Genes: WP_014083976.1 or WP_014085062.1

49. Maltooligosyltrehalose synthase (maltohexaose) (MOTS3)
   Maltohexaose => Maltotetraosyltrehalose  (cytosol)

50. Maltooligosyltrehalose trehalohydrolase (maltotetraosyltrehalose) (MOTH3)
   H2O + Maltotetraosyltrehalose => Maltotetraose + Trehalose  (cytosol)
   Genes: WP_014084859.1

51. Alpha,alpha-trehalase (TREH), EC 3.2.1.28
   H2O + Trehalose => 2 D-Glucose  (cytosol)
   Genes: WP_014083189.1

52. Methylmalonyl-CoA mutase (MMM)
   Succinyl-CoA => (S)-Methylmalonyl-CoA  (cytosol)
   Genes: WP_014083343.1

53. Methylmalonyl-CoA decarboxylase (MMCD), EC 4.1.1.9
   H+ + (S)-Methylmalonyl-CoA => CO2 + Propanoyl-CoA  (cytosol)

54. Methylmalonyl-CoA epimerase (MME), EC 5.1.99.1
   (R)-Methylmalonyl-CoA <=> (S)-Methylmalonyl-CoA  (cytosol)
   Genes: WP_014082939.1

55. Methylmalonyl-CoA mutase (MMM2), EC 5.4.99.2
   Succinyl-CoA => (R)-Methylmalonyl-CoA  (cytosol)
   Genes: WP_014083343.1 or WP_014084603.1

56. Phenylacetate-CoA ligase (PACCOAL), EC 6.2.1.30
   ATP + CoA + Phenylacetic acid => AMP + Phenylacetyl-CoA + Diphosphate  (cytosol)
   Genes: WP_014085401.1

57. Ring 1,2-phenylacetyl-CoA epoxidase (NADPH) (PACCOAE)
   H+ + NADPH + O2 + Phenylacetyl-CoA => H2O + NADP+ + Ring 1,2-epoxyphenylacetyl-CoA  (cytosol)

58. Ring 1,2-epoxyphenylacetyl-CoA isomerase (oxepin-CoA forming) (REPHACCOAI)
   Ring 1,2-epoxyphenylacetyl-CoA <=> 2-oxepin-2(3H)-ylideneacetyl-CoA  (cytosol)
   Genes: WP_014084038.1

59. Oxepin-CoA hydrolase/ 3-oxo-5,6-dehydrosuberyl-CoA semialdehyde dehydrogenase (NADP+) (OXCOAHDH)
   2-oxepin-2(3H)-ylideneacetyl-CoA + 2 H2O + NADP+ => 3-oxo-5,6-dehydrosuberyl-CoA + 2 H+ + NADPH  (cytosol)
   Genes: WP_014084034.1

60. 3-oxo-5,6-dehydrosuberyl-CoA thiolase (OXDHCOAT), EC 2.3.1.223
   3-oxo-5,6-dehydrosuberyl-CoA + CoA => 2,3-dehydroadipyl-CoA + Acetyl-CoA  (cytosol)
   Genes: WP_014084035.1 and WP_014084038.1

61. 2,3-dehydroadipyl-CoA hydratase (DHACOAH), EC 4.2.1.17
   2,3-dehydroadipyl-CoA + H2O <=> (3S)-3-Hydroxyadipyl-CoA  (cytosol)

62. 3-hydroxyadipyl-CoA dehydrogenase (NAD+) (HADPCOADH3), EC 1.1.1.35
   (3S)-3-Hydroxyadipyl-CoA + NAD+ <=> H+ + NADH + 3-Oxoadipyl-CoA  (cytosol)

63. Phosphoglycolate phosphatase (PGLYCP), EC 3.1.3.18
   2-Phosphoglycolate + H2O => Glycolate + Phosphate  (cytosol)
   Genes: WP_014084419.1

64. Phosphomannomutase (PMANM), EC 5.4.2.8
   D-Mannose 1-phosphate <=> D-Mannose 6-phosphate  (cytosol)
   Genes: WP_014083394.1 or WP_014084915.1

65. Sucrose hydrolyzing enzyme (SUCR), EC 3.2.1.48
   H2O + Sucrose => D-Fructose + D-Glucose  (cytosol)
   Genes: WP_014085062.1

66. Taurine dioxygenase (TAUDO), EC 1.14.11.17
   2-Oxoglutarate + O2 + Taurine => Aminoacetaldehyde + CO2 + H+ + Sulfite + Succinate  (cytosol)

67. Trehalose-6-phosphate hydrolase (TRE6PH), EC 3.2.1.93
   H2O + Alpha,alpha'-Trehalose 6-phosphate => D-Glucose 6-phosphate + D-Glucose  (cytosol)
   Genes: WP_014085062.1